Organism: Phyllostachys edulis
Source: MosobambooCyc enzyme list, placed on PMN pathways by enzyme name (computationally predicted pathway/genome database)

Steps:
1. UDP-α-D-xylose <=> UDP-β-L-arabinopyranose (EC 5.1.3.5)
   enzyme: UDP-xylose 4-epimerase, encoded by PH02Gene10116, PH02Gene21433, PH02Gene17009, PH02Gene39123, PH02Gene15714, PH02Gene01799, PH02Gene22002

Genes (7): PH02Gene10116, PH02Gene21433, PH02Gene17009, PH02Gene39123, PH02Gene15714, PH02Gene01799, PH02Gene22002

The pathway described above is: UDP-β-L-arabinose biosynthesis I (from UDP-α-D-xylose)

Identifier: PWY-63
Synonyms: UDP-L-arabinose biosynthesis (de novo synthesis); UDP-L-arabinose biosynthesis I (from UDP-xylose)
Pathway class: UDP-sugar Biosynthesis
Part of: UDP-sugars interconversion
Linked pathways: UDP-α-D-xylose -> UDP-α-D-xylose biosynthesis
Evidence in the reference record: computational

Summary (from the reference record of this pathway):
General Information: L-Arabinose, the 4-epimer of D-xylose, is a monosaccharide found primarily in plants. It is mainly present in cell wall polymers such as pectic (rhamnogalacturonan I, rhamnogalacturonan II) and hemicellulosic (xylan, xyloglucan) components, as well as in the glycosyl-moieties of proteins such as arabinogalactan proteins and extensions [PMID 10517829, 10640355]. Although little is known of the incorporation of arabinose into these polymers or the contribution of the arabinosyl-substituents to the functions of the wall polymers, it has been demonstrated that arabinose-containing polymers are derived from UDP-L-arabinose, the activated sugar used by arabinosyltransferases. The formation of UDP-L-arabinose occurs via two routes: a) the de novo synthesis route (this pathway) involves the epimerisation of UDP-D-xylose by a UDP-D-xylose 4-epimerase, and b) a salvage pathway leading to the formation of UDP-L-arabinose from free arabinose (UDP-β-L-arabinose biosynthesis II (from β-L-arabinose)). Key Notes on the Enzymes: Few UDP-D-xylose 4-epimerases have been described in the literature although this enzymatic activity has been described for several plants [PMID 192218, 192219, 13821949, 5483919]. One has been purified from wheat germ extract. When the enzymatic activity of this enzyme was tested, the reversible conversion of UDP-L-arabinose (UDP-L-Ara) to UDP-D-xylose (UDP-D-Xyl) was achieved with an equilibrium constant of 1.25 [PMID 5483919]. More recently, the Arabidopsis thaliana MUR4 mutant was described which was shown to be affected in its ability to epimerize UDP-D-Xyl to UDP-L-Ara [PMID 10517829, 12566589]. Although the MUR4 protein was expressed in transgenic yeast cells and shown to possess UDP-D-xylose 4-epimerase activity, the corresponding enzyme has not yet been fully purified. Important Note: In cell wall the majority of arabinose is in a furanose, not pyranose, configuration.
